Fatty acid biosynthesis in Elstera litoralis

Class: Lipid metabolism. Proteins placed by automatic annotation (unreviewed entries).

Member: enoyl-[acyl-carrier-protein] reductase (NADH) (EC 1.3.1.9). Genes: VZ95_11150 (A0A0F3IS00), VZ95_09180 (A0A0F3ITB9)
  a 2,3-saturated acyl-[ACP] + NAD(+) = a (2E)-enoyl-[ACP] + NADH + H(+) [RHEA:10240]
Member: beta-ketoacyl-[acyl-carrier-protein] synthase III (EC 2.3.1.180). Genes: fabH (VZ95_09685, A0A0F3ISY0)
  malonyl-[ACP] + acetyl-CoA + H(+) = 3-oxobutanoyl-[ACP] + CO2 + CoA [RHEA:12080]
Member: 3-oxoacyl-[acyl-carrier-protein] reductase (EC 1.1.1.100). Genes: VZ95_10450 (A0A0F3ISB0)
  a (3R)-hydroxyacyl-[ACP] + NADP(+) = a 3-oxoacyl-[ACP] + NADPH + H(+) [RHEA:17397]
Other members. Genes: acpP (VZ95_10445, A0A0F3IVJ0), VZ95_07340 (A0A0F3IWV8)
